Organism: Paramesorhizobium leguminum. Proteins placed by automatic annotation (unreviewed entries).

Sub-pathway: L-homocysteine from O-succinyl-L-homoserine
Step 1 of 1. Genes: metZ (C7477_1017, A0A318TLA2)
  O-succinyl-L-homoserine + hydrogen sulfide = L-homocysteine + succinate [RHEA:27826]

Sub-pathway: L-homoserine from L-aspartate
Step 1 of 3: aspartate kinase (EC 2.7.2.4). Genes: C7477_1059 (A0A318TCL4)
  L-aspartate + ATP = 4-phospho-L-aspartate + ADP [RHEA:23776]
Step 2 of 3: aspartate-semialdehyde dehydrogenase (EC 1.2.1.11). Genes: asd (C7477_10591, A0A318T4G6)
  L-aspartate 4-semialdehyde + phosphate + NADP(+) = 4-phospho-L-aspartate + NADPH + H(+) [RHEA:24284]

Sub-pathway: L-methionine from L-homocysteine (MetH route)
Step 1 of 1: methionine synthase (EC 2.1.1.13). Genes: C7477_11328 (A0A318T110)
  (6S)-5-methyl-5,6,7,8-tetrahydrofolate + L-homocysteine = (6S)-5,6,7,8-tetrahydrofolate + L-methionine [RHEA:11172]

Sub-pathway: O-acetyl-L-homoserine from L-homoserine
Step 1 of 1: homoserine O-acetyltransferase (EC 2.3.1.31). Genes: metAA (C7477_105128, A0A318T334)
  L-homoserine + acetyl-CoA = O-acetyl-L-homoserine + CoA [RHEA:13701]

Not placed at a step:
Other members. Genes: C7477_10356 (A0A318T9I2)

Pathway: L-methionine biosynthesis via de novo pathway (amino-acid biosynthesis) in Paramesorhizobium leguminum.
